One subsystem of Gut microbiome atlas model msp_0684, a genome-scale metabolic model of unclassified Muribaculaceae (metagenomic species pangenome msp_0684): 4 reactions.
The model file names no subsystems; reactions are grouped by the subsystem or pathway that their identifiers have in BiGG, VMH, KEGG or MetaCyc, so a group may be only a fragment of its pathway.

1. ATP:sulfate adenylyltransferase, EC 2.7.7.4
   ATP + Selenate <=> PPi + Adenylylselenate  (cytosol)

2. Selenocystathionine L-homocysteine-lyase (deaminating), EC 4.4.1.8
   H2O + Selenocystathionine => NH3 + Pyruvate + Selenohomocysteine  (cytosol)

3. selenocysteine synthase, EC 2.9.1.1
   2 H+ + Selenophosphate + L-Seryl-tRNA(Sec) <=> Phosphate + L-Selenocysteinyl-tRNA(Sec)  (cytosol)

4. Hydrogen selenide:NADP+ oxidoreductase, EC 1.8.1.-
   3 NADPH + 3 H+ + Selenite => 3 H2O + 3 NADP + Selenide  (cytosol)

Subsystem: Selenocompound metabolism